Upstream protein: Nr2f2
Organism: Mus musculus (translated from human by orthology)
Modification: phosphorylation
Evidence: text mining, prediction, high-throughput screens or automatic expansion of pathway diagrams; not curated as such by hand; the effect may be indirect
Protein name: COUP transcription factor 2

Proteins and sites reported downstream:
1. Kdr: Tyr1173 [REACH; PMID 33239293]